Pathway: Alanine, aspartate and glutamate metabolism - Parabacteroides absconsus
KEGG pathway pabc00250
Organism: Parabacteroides absconsus (Prokaryotes > Bacteria > Bacteroidota > Parabacteroides)
Genes are placed on KEGG's reference pathway by orthology. The organism may not use every step.
Only part of this genome's gene assignments is listed here.
Class: Metabolism > Amino acid metabolism

## Reactions
* L-Glutamate <=> Ammonia + 2-Oxoglutarate. L-Glutamate + NADP+ + H2O <=> 2-Oxoglutarate + Ammonia + NADPH + H+ (R00248, EC 1.4.1.13). Catalysed by glutamate synthase (NADPH) large chain: gltB (NEE14_004810).
* L-Glutamine + 2-Oxoglutarate => L-Glutamate. 2 L-Glutamate + NADP+ <=> L-Glutamine + 2-Oxoglutarate + NADPH + H+ (R00114, EC 1.4.1.13). Catalysed by glutamate synthase (NADPH) large chain: gltB.
* L-Glutamine => Ammonia + L-Glutamate. L-Glutamine + H2O <=> L-Glutamate + Ammonia (R00256, EC 6.3.5.5). Catalysed by carbamoyl-phosphate synthase large subunit: carB (NEE14_002020), carB (NEE14_008980); carbamoyl-phosphate synthase small subunit: carA (NEE14_002015).
* L-Glutamine => Carbamoyl phosphate. 2 ATP + L-Glutamine + HCO3- + H2O <=> 2 ADP + Orthophosphate + L-Glutamate + Carbamoyl phosphate (R00575, EC 6.3.5.5). Catalysed by carbamoyl-phosphate synthase large subunit: carB; carbamoyl-phosphate synthase small subunit: carA.
* 2-Oxoglutaramate => 2-Oxoglutarate. 2-Oxoglutaramate + H2O <=> 2-Oxoglutarate + Ammonia (R00269, EC 3.5.1.3). Catalysed by omega-amidase: NEE14_011515.
* (S)-1-Pyrroline-5-carboxylate <=> L-Glutamate. (S)-1-Pyrroline-5-carboxylate + NAD+ + 2 H2O <=> L-Glutamate + NADH + H+ (R00707, EC 1.2.1.88). Catalysed by 1-pyrroline-5-carboxylate dehydrogenase: pruA (NEE14_007170).
* (S)-1-Pyrroline-5-carboxylate <=> L-Glutamate. (S)-1-Pyrroline-5-carboxylate + NADP+ + 2 H2O <=> L-Glutamate + NADPH + H+ (R00708, EC 1.2.1.88). Catalysed by 1-pyrroline-5-carboxylate dehydrogenase: pruA.
* 2-Oxosuccinamate => Oxaloacetate. 2-Oxosuccinamate + H2O <=> Oxaloacetate + Ammonia (R00348, EC 3.5.1.3). Catalysed by omega-amidase: NEE14_011515.
* L-Aspartate <=> Oxaloacetate. L-Aspartate + 2-Oxoglutarate <=> Oxaloacetate + L-Glutamate (R00355, EC 2.6.1.1). Catalysed by aspartate aminotransferase: NEE14_013825, NEE14_015675.
* L-Aspartate => Oxaloacetate. L-Aspartate + H2O + Oxygen <=> Oxaloacetate + Ammonia + Hydrogen peroxide (R00357, EC 1.4.3.16). Catalysed by L-aspartate oxidase: nadB (NEE14_011035).
* L-Aspartate => L-Asparagine. ATP + L-Aspartate + Ammonia <=> AMP + Diphosphate + L-Asparagine (R00483, EC 6.3.1.1). Catalysed by aspartate--ammonia ligase: asnA (NEE14_009125).
* L-Aspartate <=> L-Asparagine. ATP + L-Aspartate + L-Glutamine + H2O <=> AMP + Diphosphate + L-Asparagine + L-Glutamate (R00578, EC 6.3.5.4). Catalysed by asparagine synthase (glutamine-hydrolysing): asnB (NEE14_004800).
* N6-(1,2-Dicarboxyethyl)-AMP => Fumarate. N6-(1,2-Dicarboxyethyl)-AMP <=> Fumarate + AMP (R01083, EC 4.3.2.2). Catalysed by adenylosuccinate lyase: purB (NEE14_008875).
* L-Aspartate => N-Carbamoyl-L-aspartate. Carbamoyl phosphate + L-Aspartate <=> Orthophosphate + N-Carbamoyl-L-aspartate (R01397, EC 2.1.3.2). Catalysed by aspartate carbamoyltransferase catalytic subunit: pyrB (NEE14_002560); aspartate carbamoyltransferase regulatory subunit: pyrI (NEE14_002555).
* N-(L-Arginino)succinate => Fumarate. N-(L-Arginino)succinate <=> Fumarate + L-Arginine (R01086, EC 4.3.2.1). Catalysed by argininosuccinate lyase: argH (NEE14_009805).
